2-dehydro-3-deoxy-D-gluconate degradation in Xenorhabdus stockiae

Class: Carbohydrate acid metabolism. Proteins placed by automatic annotation (unreviewed entries).

Sub-pathway: D-glyceraldehyde 3-phosphate and pyruvate from 2-dehydro-3-deoxy-D-gluconate
Step 2 of 2: 2-dehydro-3-deoxy-phosphogluconate aldolase (EC 4.1.2.14); 2-dehydro-3-deoxy-phosphogluconate/2-dehydro-3-deoxy-6-phosphogalactonate aldolase (EC 4.1.2.55). Genes: Xsto_03696 (A0A2D0KBM1)
  2-dehydro-3-deoxy-6-phospho-D-gluconate = D-glyceraldehyde 3-phosphate + pyruvate [RHEA:17089]
